Organism: Acinetobacter piscicola. Proteins placed by automatic annotation (unreviewed entries).

Sub-pathway: D-ribose 5-phosphate from D-ribulose 5-phosphate (non-oxidative stage)
Step 1 of 1: ribose-5-phosphate isomerase (EC 5.3.1.6). Genes: rpiA (G0028_10815, A0A4V1W1Q4)
  aldehydo-D-ribose 5-phosphate = D-ribulose 5-phosphate [RHEA:14657]

Sub-pathway: D-glyceraldehyde 3-phosphate and beta-D-fructose 6-phosphate from D-ribose 5-phosphate and D-xylulose 5-phosphate (non-oxidative stage)
Step 2 of 3: transaldolase (EC 2.2.1.2). Genes: tal (G0028_07865, A0A7S7AHB9)
  D-sedoheptulose 7-phosphate + D-glyceraldehyde 3-phosphate = D-erythrose 4-phosphate + beta-D-fructose 6-phosphate [RHEA:17053]

Pathway: pentose phosphate pathway (carbohydrate degradation) in Acinetobacter piscicola.
